# Vesicle trafficking > retrograde trafficking > Coat protein I (COPI) coatomer machinery > coat protein recruiting > ARF-GTPase guanyl-nucleotide exchange > ARF-GEF factor (BIG)

Organism: Marchantia polymorpha
Source: MapMan bin assignment (MapMan store resource 538)

Genes assigned to this bin (2):
- mapoly0030s0155
- mapoly0003s0171

Identifier: 22.2.1.2.2.2
Parent bin: Vesicle trafficking > retrograde trafficking > Coat protein I (COPI) coatomer machinery > coat protein recruiting > ARF-GTPase guanyl-nucleotide exchange
